A KEGG organism pathway
Organism: Tigriopus californicus (tidepool copepod) (Eukaryotes > Animals > other Arthropods > Crustaceans)
Projected from a reference pathway through KEGG orthologs, so not all of it need apply to this organism.
Only part of this genome's gene assignments is listed here.

[Reactions]
- cis-4-Hydroxy-D-proline => 1-Pyrroline-4-hydroxy-2-carboxylate. cis-4-Hydroxy-D-proline + Oxygen <=> 1-Pyrroline-4-hydroxy-2-carboxylate + Hydrogen peroxide (R04221, EC 1.4.3.3). Catalysed by D-amino-acid oxidase: 131884774.
- D-Ornithine => 5-Amino-2-oxopentanoic acid. D-Ornithine + H2O + Oxygen <=> 5-Amino-2-oxopentanoic acid + Ammonia + Hydrogen peroxide (R02457, EC 1.4.3.3). Catalysed by D-amino-acid oxidase: 131884774.
- D-Arginine => 5-Guanidino-2-oxopentanoate. D-Arginine + H2O + Oxygen <=> 5-Guanidino-2-oxopentanoate + Ammonia + Hydrogen peroxide (R02923, EC 1.4.3.3). Catalysed by D-amino-acid oxidase: 131884774.
- D-Glutamine => D-Glutamate. D-Glutamine + H2O <=> D-Glutamate + Ammonia (R01579, EC 3.5.1.2). Catalysed by glutaminase: 131878968, 131892300.
- D-Proline => 1-Pyrroline-2-carboxylate. D-Proline + Oxygen <=> 1-Pyrroline-2-carboxylate + Hydrogen peroxide (R02894, EC 1.4.3.3). Catalysed by D-amino-acid oxidase: 131884774.
- LL-2,6-Diaminoheptanedioate <=> meso-2,6-Diaminoheptanedioate (R02735, EC 5.1.1.7). Catalysed by diaminopimelate epimerase: 131887247.
- meso-2,6-Diaminoheptanedioate => L-Lysine. meso-2,6-Diaminoheptanedioate <=> L-Lysine + CO2 (R00451, EC 4.1.1.20). Catalysed by diaminopimelate decarboxylase: 131887259.

Name of this pathway: D-Amino acid metabolism - Tigriopus californicus (tidepool copepod)
KEGG pathway tcf00470
Class: Metabolism > Metabolism of other amino acids
